Streptococcus pneumoniae Taiwan19F-14: enzymatic reactions outside pathways, EC 3.2

Source: SPNE487213Cyc

Reactions:
- XXLG xyloglucan oligosaccharide + H2O <=> XXXG xyloglucan oligosaccharide + β-D-galactose (EC 3.2.1.23; RXN-12398)
   enzyme: beta-galactosidase, encoded by SPT_0097; located in cytoplasm
   enzyme: beta-galactosidase, encoded by SPT_0670; located in cell wall
- XLLG xyloglucan oligosaccharide + 2 H2O <=> XXXG xyloglucan oligosaccharide + 2 β-D-galactose (EC 3.2.1.23; RXN-12400)
   enzyme: beta-galactosidase, encoded by SPT_0097; located in cytoplasm
   enzyme: beta-galactosidase, encoded by SPT_0670; located in cell wall
- XLXG xyloglucan oligosaccharide + H2O <=> XXXG xyloglucan oligosaccharide + β-D-galactose (EC 3.2.1.23; RXN-12399)
   enzyme: beta-galactosidase, encoded by SPT_0097; located in cytoplasm
   enzyme: beta-galactosidase, encoded by SPT_0670; located in cell wall
- a peptidoglycan + H2O <=> a peptidoglycan with cleaved N-acetyl-glucosamine + N-acetyl-D-glucosamine (EC 3.2.1.17; 3.2.1.17-RXN)
   enzyme: lysozyme, encoded by SPT_1513; located in extracellular space
- sucrose + H2O <=> α-D-glucose + β-D-fructofuranose (EC 3.2.1.26; RXN-1461)
   enzyme: sucrose-6-phosphate hydrolase, encoded by SPT_1662; located in cytoplasm
- a β-D-fructofuranoside + H2O <=> a β-D-fructofuranoside + β-D-fructofuranose (EC 3.2.1.26; RXN-9985)
   enzyme: sucrose-6-phosphate hydrolase, encoded by SPT_1662; located in cytoplasm
- a 3-O-β-D-galactosyl-N-acetyl-α-D-galactosaminyl-L-serine-[protein] + H2O <=> 3-O-β-D-galactosyl-N-acetyl-α-D-galactosamine + a [protein]-L-serine (EC 3.2.1.97; 3.2.1.97-RXN)
   enzyme: endo-alpha-N-acetylgalactosaminidase, encoded by SPT_0411; located in cell wall
- a sialyloligosaccharide + H2O <=> an oligosaccharide + N-acetylneuraminate (EC 3.2.1.18; 3.2.1.18-RXN)
   enzyme: sialidase B, encoded by SPT_1625; located in extracellular space
   enzyme: neuraminidase, encoded by SPT_1630; located in cell wall
- a glycopeptide-D-mannosyl-N4-(N-acetyl-D-glucosaminyl)2-asparagine + H2O <=> N-acetyl-D-glucosamine-asparagine + a glycopeptide-D-mannosyl-N4-N-acetyl-D-glucosamine (EC 3.2.1.96; 3.2.1.96-RXN)
   enzyme: endo-beta-N-acetylglucosaminidase, encoded by SPT_1238; located in extracellular space
   enzyme: endo-beta-N-acetylglucosaminidase D, encoded by SPT_0535; located in cell wall
- a DNA with uracil <=> an AP (apurinic or apyrimidinic) site created by glycosylic bond cleavage + uracil (EC 3.2.2.27; RXN0-2584)
   enzyme: uracil-DNA glycosylase, encoded by ung (SPT_1194); located in cytoplasm
   enzyme: uracil DNA glycosylase family protein, encoded by SPT_0648; located in cytoplasm
- pullulan + n H2O <=> n maltotriose (EC 3.2.1.41; RXN-12302)
   enzyme: pullulanase, type I, encoded by pulA (SPT_1164); located in cytoplasm
- a large-branched glucan + n H2O <=> n long-linear glucan (EC 3.2.1.41; RXN-1824)
   enzyme: pullulanase, type I, encoded by pulA (SPT_1164); located in cytoplasm
- linustatin + H2O <=> linamarin + β-D-glucose (EC 3.2.1.21; RXN-13602)
   enzyme: beta-glucosidase, encoded by SPT_0608, SPT_2017; located in cytoplasm
- linamarin + H2O <=> acetone cyanohydrin + β-D-glucose (EC 3.2.1.21; RXN-5341)
   enzyme: beta-glucosidase, encoded by SPT_0608, SPT_2017; located in cytoplasm
- cellobiose + H2O <=> 2 β-D-glucose (EC 3.2.1.21; RXN-10773)
   enzyme: beta-glucosidase, encoded by SPT_0608, SPT_2017; located in cytoplasm
- a β-D glucoside + H2O <=> a non glucosylated glucose acceptor + β-D-glucose (EC 3.2.1.21; 3.2.1.21-RXN)
   enzyme: beta-glucosidase, encoded by SPT_0608, SPT_2017; located in cytoplasm
- cis-coumarinic acid-β-D-glucoside + H2O <=> coumarinate + β-D-glucose (EC 3.2.1.21; RXN-8036)
   enzyme: beta-glucosidase, encoded by SPT_0608, SPT_2017; located in cytoplasm
- neolinustatin + H2O <=> lotaustralin + β-D-glucose (EC 3.2.1.21; RXN-13603)
   enzyme: beta-glucosidase, encoded by SPT_0608, SPT_2017; located in cytoplasm
- lotaustralin + H2O <=> (2R)-2-hydroxy-2-methylbutanenitrile + β-D-glucose (EC 3.2.1.21; RXN-9674)
   enzyme: beta-glucosidase, encoded by SPT_0608, SPT_2017; located in cytoplasm
- a 6-phospho-β-D-galactoside + H2O <=> D-galactose 6-phosphate + an alcohol (EC 3.2.1.85; 6-PHOSPHO-BETA-GALACTOSIDASE-RXN)
   enzyme: 6-phospho-beta-galactosidase, encoded by lacG2 (SPT_1040), lacG1 (SPT_0518); located in cytoplasm
- a β-D-galactoside + H2O <=> a non galactosylated galactose acceptor + β-D-galactose (EC 3.2.1.23; 3.2.1.23-RXN)
   enzyme: beta-galactosidase, encoded by SPT_0097; located in cytoplasm
   enzyme: beta-galactosidase, encoded by SPT_0670; located in cell wall
- 3'-ketolactose + H2O <=> 3-keto-β-D-galactose + β-D-glucose (EC 3.2.1.23; KETOLACTOSE-RXN)
   enzyme: beta-galactosidase, encoded by SPT_0097; located in cytoplasm
   enzyme: beta-galactosidase, encoded by SPT_0670; located in cell wall
- H2O + α-L-fucoside <=> L-fucose + an alcohol (EC 3.2.1.51; ALPHA-L-FUCOSIDASE-RXN)
   enzyme: alpha-fucosidase, encoded by SPT_1594; located in cytoplasm
   enzyme: putative alpha-L-fucosidase 1, encoded by SPT_2159; located in cytoplasm
- N-acetyl-β-D-glucosamine(anhydrous)-N-acetylmuramate + H2O <=> N-acetyl-β-D-glucosamine + 1,6-anhydro-N-acetyl-β-muramate (EC 3.2.1.52; RXN0-5226)
   enzyme: beta-N-acetylhexosaminidase, encoded by SPT_0095; located in cell wall
- an N-acetyl-β-D-galactosalaminyl-[glycan] + H2O <=> a glycan + N-acetyl-β-D-galactosamine (EC 3.2.1.52; RXN-11622)
   enzyme: beta-N-acetylhexosaminidase, encoded by SPT_0095; located in cell wall
- chitotriose + H2O <=> N-acetyl-D-glucosamine + N,N'-diacetylchitobiose (EC 3.2.1.52; RXN-12626)
   enzyme: beta-N-acetylhexosaminidase, encoded by SPT_0095; located in cell wall
- an N-acetyl-β-D-hexosaminide + H2O <=> an N-acetyl-β-D-hexosamine + an alcohol (EC 3.2.1.52; 3.2.1.52-RXN)
   enzyme: beta-N-acetylhexosaminidase, encoded by SPT_0095; located in cell wall
- N,N'-diacetylchitobiose + H2O <=> 2 N-acetyl-D-glucosamine (EC 3.2.1.52; RXN-12625)
   enzyme: beta-N-acetylhexosaminidase, encoded by SPT_0095; located in cell wall
- lactose <=> allolactose (EC 3.2.1; RXN0-5363)
   enzyme: beta-galactosidase, encoded by SPT_0670; located in cell wall
- a DNA with alkylated adenine + H2O <=> a DNA containing a purinic site + 3-methyladenine (EC 3.2.2.20; RXN0-5189)
   enzyme: DNA-3-methyladenine glycosylase 1, encoded by SPT_0217; located in unknown space
- a 1,4-β-D-glucan <=> a 1,4-β-D-glucan + β-D-glucose (EC 3.2.1.74; 3.2.1.74-RXN)
   enzyme: beta-glucosidase, encoded by SPT_2017; located in cytoplasm
- starch + n H2O <=> a large-branched glucan (EC 3.2.1.1; RXN-1823)
   enzyme: cytoplasmic alpha-amylase, encoded by SPT_0892; located in extracellular space
- starch + H2O <=> β-maltose + glucose (EC 3.2.1.1; 3.2.1.1-RXN)
   enzyme: cytoplasmic alpha-amylase, encoded by SPT_0892; located in extracellular space
- a long-linear glucan + n H2O <=> n short glucan (EC 3.2.1.1; RXN-1825)
   enzyme: cytoplasmic alpha-amylase, encoded by SPT_0892; located in extracellular space
- H2O + 3-D-glucuronosyl-N2-,6-disulo-β-D-glucosamine <=> D-glucuronate + N,6-O-disulfo-D-glucosamine (EC 3.2.1.56; 3.2.1.56-RXN)
   enzyme: unsaturated glucuronyl hydrolase, encoded by SPT_0371; located in cytoplasm
- stachyose + H2O <=> raffinose + α-D-galactose (EC 3.2.1.22; RXN-11501)
   enzyme: alpha-galactosidase, encoded by SPT_1821; located in cytoplasm
- an α-D-galactoside + H2O <=> α-D-galactose + an organic molecule (EC 3.2.1.22; RXN-12088)
   enzyme: alpha-galactosidase, encoded by SPT_1821; located in cytoplasm
- a 1,4-α-D-glucan + H2O <=> a 1,4-α-D-glucan + maltopentaose (EC 3.2.1.1; ALPHA-AMYL-RXN)
   enzyme: cytoplasmic alpha-amylase, encoded by SPT_0892; located in extracellular space
- 6-phospho-β-D-glucosyl-(1,4)-D-glucose + H2O <=> β-D-glucose + β-D-glucose 6-phosphate (EC 3.2.1.86; 6-PHOSPHO-BETA-GLUCOSIDASE-RXN)
   enzyme: 6-phospho-beta-glucosidase, encoded by celA (SPT_0354), SPT_0312; located in cytoplasm
   enzyme: 6-phospho-beta-glucosidase AscB, encoded by SPT_0751; located in cytoplasm
- a damaged DNA (purine or pyrimidine) <=> an AP (apurinic or apyrimidinic) site created by glycosylic bond cleavage (EC 3.2.2.23; RXN0-2602)
   enzyme: formamidopyrimidine-DNA glycosylase, encoded by mutM (SPT_1233); located in cytoplasm
- a DNA containing ring-opened 7-methylguanine + H2O <=> 2,6-diamino-4-hydroxy-5-formamidopyrimidine + DNAn (EC 3.2.2.23; 3.2.2.23-RXN)
   enzyme: formamidopyrimidine-DNA glycosylase, encoded by mutM (SPT_1233); located in cytoplasm
- a 1,4-α-D-glucan + n H2O <=> a 1,4-α-D-glucan + maltohexaose (EC 3.2.1.1; RXN0-5181)
   enzyme: cytoplasmic alpha-amylase, encoded by SPT_0892; located in extracellular space
- arbutin-6-phosphate + H2O <=> β-D-glucose 6-phosphate + benzene-1,4-diol (EC 3.2.1.86; RXN0-5295)
   enzyme: 6-phospho-beta-glucosidase, encoded by celA (SPT_0354), SPT_0312; located in cytoplasm
   enzyme: 6-phospho-beta-glucosidase AscB, encoded by SPT_0751; located in cytoplasm
- salicin-6-phosphate + H2O <=> β-D-glucose 6-phosphate + salicyl alcohol (EC 3.2.1.86; RXN0-5297)
   enzyme: 6-phospho-beta-glucosidase, encoded by celA (SPT_0354), SPT_0312; located in cytoplasm
   enzyme: 6-phospho-beta-glucosidase AscB, encoded by SPT_0751; located in cytoplasm
- methyl β-D-glucoside 6-phosphate + H2O => β-D-glucose 6-phosphate + methanol (EC 3.2.1.86; RXN0-6994)
   enzyme: 6-phospho-beta-glucosidase, encoded by celA (SPT_0354), SPT_0312; located in cytoplasm
   enzyme: 6-phospho-beta-glucosidase AscB, encoded by SPT_0751; located in cytoplasm
